D-Alanine metabolism in Blochmannia floridanus
Subsystem of Path2Models BMID000000140346, a genome-scale metabolic model of Blochmannia floridanus. It holds 1 reaction and 2 genes.
The model assigns no subsystems; reactions are grouped by the KEGG pathway of their KEGG reaction, so a group may be only a fragment of its pathway. Arrows are two-way because the pipeline did not curate directions.

reaction | equation | compartment | EC | gene rule | PMID
MNXR614_i: D-alanine:D-alanine ligase (ADP-forming) | H(+) + D-alanyl-D-alanine + ADP + phosphate <-> 2 D-alanine zwitterion + ATP | intracellular | 6.3.2.4 | Bfl474 or MetaCyc_GHF7_474_MONOMER | -

Genes: Bfl474, MetaCyc_GHF7_474_MONOMER